One subsystem of phaeogem Chordaria linearis, a genome-scale metabolic model of Chordaria linearis: 10 reactions and 18 genes.

1. 5-methyltetrahydrofolate:NAD+ oxidoreductase
   a 5-methyltetrahydrofolate + NAD(P)+ <-> a 5,10-methylenetetrahydrofolate + NAD(P)H + H+  (cytosol)
   Genes: (C_linearis_contig21_5290_1) or (C_linearis_contig16_3625_1) or (C_linearis_contig3_7653_1)

2. 5,10-methylenetetrahydrofolate:NAD+ oxidoreductase
   a 5,10-methylenetetrahydrofolate + NAD+ -> a 5,10-methenyltetrahydrofolate + NADH  (cytosol)
   Genes: C_linearis_contig1_269_1

3. 5,10-Methenyltetrahydrofolate 5-hydrolase(decyclizing)
   a 5,10-methenyltetrahydrofolate + H2O <-> an N10-formyltetrahydrofolate + H+  (cytosol)
   Genes: (C_linearis_contig36_9072_1) or (C_linearis_contig19_4618_1) or (C_linearis_contig53_12321_1) or (C_linearis_contig3_7539_1)

4. 10-Formyltetrahydrofolate amidohydrolase
   an N10-formyltetrahydrofolate + H2O -> a tetrahydrofolate + formate + H+  (cytosol)
   Genes: C_linearis_contig66_13915_1

5. Formate:tetrahydrofolate ligase (ADP-forming)
   a tetrahydrofolate + ATP + formate -> an N10-formyltetrahydrofolate + ADP + phosphate  (cytosol)
   Genes: (C_linearis_contig36_9072_1) or (C_linearis_contig53_12321_1) or (C_linearis_contig3_7539_1)

6. glycine synthase
   glycine + a tetrahydrofolate + NAD+ <-> a 5,10-methylenetetrahydrofolate + ammonium + CO2 + NADH  (cytosol)
   Genes: (C_linearis_contig7_14528_1) or (C_linearis_contig7_14527_1)

7. 5,10-Methylenetetrahydrofolate:glycine hydroxymethyltransferase
   L-serine + a tetrahydrofolate <-> glycine + a 5,10-methylenetetrahydrofolate + H2O  (cytosol)
   Genes: (C_linearis_contig53_12327_1) or (C_linearis_contig1_303_1) or (C_linearis_contig20_5085_1) or (C_linearis_contig1_303_1 and C_linearis_contig20_5085_1)

8. 5,10-methylenetetrahydrofolate:NADP+ oxidoreductase
   a 5,10-methylenetetrahydrofolate + NADP+ <-> a 5,10-methenyltetrahydrofolate + NADPH  (cytosol)
   Genes: (C_linearis_contig1_269_1) or (C_linearis_contig36_9072_1) or (C_linearis_contig19_4618_1) or (C_linearis_contig53_12321_1) or (C_linearis_contig3_7539_1)

9. 5-Formyltetrahydrofolate cyclo-ligase (ADP-forming)
   a (6S)-5-formyltetrahydrofolate + ATP -> a 5,10-methenyltetrahydrofolate + ADP + phosphate  (cytosol)
   Genes: (C_linearis_contig13_2214_1) or (C_linearis_contig3_7752_1)

10. 5-Methyltetrahydrofolate:L-homocysteine S-methyltransferase
   a 5-methyltetrahydrofolate + L-homocysteine -> L-methionine + a tetrahydrofolate  (cytosol)
   Genes: (C_linearis_contig28_7014_1) or (C_linearis_contig14_2894_1)

Subsystem: folate transformations I